# Chloroalkane and chloroalkene degradation - Cellulomonas iranensis
KEGG pathway cira00625
Organism: Cellulomonas iranensis (Prokaryotes > Bacteria > Actinomycetota > Cellulomonas)
Genes are placed on KEGG's reference pathway by orthology. The organism may not use every step.
Class: Metabolism > Xenobiotics biodegradation and metabolism

## Reactions
  trans-3-Chloro-2-propene-1-ol => trans-3-Chloroallyl aldehyde. trans-3-Chloro-2-propene-1-ol + NAD+ <=> trans-3-Chloroallyl aldehyde + NADH + H+ (R05233, EC 1.1.1.1). Catalysed by acetaldehyde dehydrogenase / alcohol dehydrogenase: adhE (LFM56_13130).
  cis-3-Chloro-2-propene-1-ol => cis-3-Chloroallyl aldehyde. cis-3-Chloro-2-propene-1-ol + NAD+ <=> cis-3-Chloroallyl aldehyde + NADH + H+ (R05234, EC 1.1.1.1). Catalysed by acetaldehyde dehydrogenase / alcohol dehydrogenase: adhE.
